RNA processing > RNA 3'-end processing > mRNA polyadenylation > Cleavage and Polyadenylation Specificity Factor (CPSF) complex > component CPSF30/Yth1
Asparagus officinalis, MapMan bin assignment (PLAZA 5.0)

Identifier: 16.3.1.2.5
Parent bin: RNA processing > RNA 3'-end processing > mRNA polyadenylation > Cleavage and Polyadenylation Specificity Factor (CPSF) complex

Genes assigned to this bin (1):
- evm.TU.AsparagusV1_06.13.V1.1
